Ribosome 30S subunit in Polystyrenella longa Pla110

Genome GCF_007750395.1 (Planctomycetota); 21 of 21 orthologous groups present.

- RpsA, Ribosomal protein S1 (COG0539): Pla110_RS10045 (WP_144995646.1, 656 aa), Pla110_RS21760 (WP_144999216.1, 571 aa)
- RpsB, Ribosomal protein S2 (COG0052): Pla110_RS19005 (WP_144998138.1, 246 aa)
- RpsC, Ribosomal protein S3 (COG0092): Pla110_RS16835 (WP_144997345.1, 233 aa)
- RpsD, Ribosomal protein S4 or related protein (COG0522): Pla110_RS13780 (WP_144996327.1, 202 aa)
- RpsE, Ribosomal protein S5 (COG0098): Pla110_RS16780 (WP_144999742.1, 162 aa)
- RpsF, Ribosomal protein S6 (COG0360): Pla110_RS06860 (WP_231742937.1, 150 aa)
- RpsG, Ribosomal protein S7 (COG0049): Pla110_RS16880 (WP_144997361.1, 157 aa)
- RpsH, Ribosomal protein S8 (COG0096): Pla110_RS16795 (WP_144997328.1, 133 aa)
- RpsI, Ribosomal protein S9 (COG0103): Pla110_RS22850 (WP_231742982.1, 124 aa)
- RpsJ, Ribosomal protein S10 (COG0051): Pla110_RS16870 (WP_261342280.1, 110 aa)
- RpsK, Ribosomal protein S11 (COG0100): Pla110_RS16755 (WP_144997314.1, 126 aa)
- RpsL, Ribosomal protein S12 (COG0048): Pla110_RS16885 (WP_144997363.1, 123 aa)
- RpsM, Ribosomal protein S13 (COG0099): Pla110_RS16760 (WP_144997316.1, 128 aa)
- RpsN, Ribosomal protein S14 (COG0199): Pla110_RS16800 (WP_144997330.1, 61 aa)
- RpsO, Ribosomal protein S15P/S13E (COG0184): Pla110_RS05755 (WP_144994124.1, 89 aa)
- RpsP, Ribosomal protein S16 (COG0228): Pla110_RS00375 (WP_144992069.1, 133 aa)
- RpsQ, Ribosomal protein S17 (COG0186): Pla110_RS16820 (WP_144997338.1, 83 aa)
- RpsR, Ribosomal protein S18 (COG0238): Pla110_RS03725 (WP_144993397.1, 91 aa)
- RpsS, Ribosomal protein S19 (COG0185): Pla110_RS16845 (WP_144997349.1, 89 aa)
- RpsT, Ribosomal protein S20 (COG0268): Pla110_RS17150 (WP_144997449.1, 91 aa)
- RpsU, Ribosomal protein S21 (COG0828): Pla110_RS17870 (WP_144997719.1, 65 aa)
